Organism: Clostridium tepidiprofundi DSM 19306. Proteins placed by automatic annotation (unreviewed entries).

Member: N-acetylglucosaminyldiphosphoundecaprenol N-acetyl-beta-D-mannosaminyltransferase (EC 2.4.1.187). Genes: tagA (CLTEP_09460, A0A151B5G8)
  UDP-N-acetyl-alpha-D-mannosamine + N-acetyl-alpha-D-glucosaminyl-di-trans,octa-cis-undecaprenyl diphosphate = N-acetyl-beta-D-mannosaminyl-(1->4)-N-acetyl-alpha-D-glucosaminyl di-trans,octa-cis-undecaprenyl diphosphate + UDP + H(+) [RHEA:16053]

Pathway: teichoic acid biosynthesis (cell wall biogenesis) in Clostridium tepidiprofundi DSM 19306.
